A KEGG organism pathway
Organism: Burkholderia savannae (Prokaryotes > Bacteria > Betaproteobacteria > Burkholderia)
Projected from a reference pathway through KEGG orthologs, so not all of it need apply to this organism.

Genes:
  WS86_07170: single-stranded-DNA-specific exonuclease RecJ [K07462; EC 3.1.-.-]
  WS86_15180: single-strand-binding protein/primosomal replication protein n [K03111]
  WS86_16125: single-stranded DNA-binding protein [K03111]
  WS86_00345: single-stranded DNA-binding protein [K03111]
  WS86_06250: DNA repair protein RecO [K03584]
  recR (WS86_08675): recombination protein RecR [K06187]
  recA (WS86_15100): DNA recombination/repair protein RecA [K03553]
  WS86_27970: DNA polymerase I [K02335; EC 2.7.7.7]
  WS86_03730: Holliday junction ATP-dependent DNA helicase RuvA [K03550]
  WS86_03725: ATP-dependent DNA helicase RuvB [K03551; EC 5.6.2.4]
  WS86_03735: Holliday junction resolvase [K01159; EC 3.1.21.10]
  WS86_03910: ATP-dependent DNA helicase RecG [K03655; EC 5.6.2.4]
  WS86_12340: exodeoxyribonuclease V subunit beta [K03582; EC 3.1.11.5]
  WS86_12345: exodeoxyribonuclease V subunit gamma [K03583; EC 3.1.11.5]
  WS86_12335: exodeoxyribonuclease V subunit alpha [K03581; EC 3.1.11.5]
  dnaE (WS86_13160): DNA polymerase III subunit alpha [K02337; EC 2.7.7.7]
  WS86_00390: DNA polymerase III subunit beta [K02338; EC 2.7.7.7]
  WS86_08665: DNA polymerase III subunit gamma/tau [K02343; EC 2.7.7.7]
  WS86_03560: DNA polymerase III subunit delta [K02340; EC 2.7.7.7]
  WS86_08350: DNA polymerase III subunit delta' [K02341; EC 2.7.7.7]
  WS86_11975: DNA polymerase III subunit epsilon [K02342; EC 2.7.7.7]
  WS86_05535: DNA polymerase III subunit epsilon [K02342; EC 2.7.7.7]
  WS86_14185: DNA polymerase III subunit chi [K02339; EC 2.7.7.7]
  WS86_01030: primosomal protein N' [K04066; EC 5.6.2.4]
  WS86_08470: primosomal replication protein N [K02686]

Name of this pathway: Homologous recombination - Burkholderia savannae
KEGG pathway bsav03440
Class: Genetic Information Processing > Replication and repair
